A KEGG organism pathway
Organism: Myxococcus sp. MxC21-1 (Prokaryotes > Bacteria > Myxococcota > Myxococcus)
Derived from the reference map by orthology, which does not show that the pathway is active here.

Reactions
D-Glucose 1-phosphate => dTDP-glucose. dTTP + D-Glucose 1-phosphate <=> Diphosphate + dTDP-glucose (R02328, EC 2.7.7.24). Catalysed by glucose-1-phosphate thymidylyltransferase: rfbA (QEG98_24910).
dTDP-glucose => dTDP-4-oxo-6-deoxy-D-glucose. dTDP-glucose <=> dTDP-4-oxo-6-deoxy-D-glucose + H2O (R06513, EC 4.2.1.46). Catalysed by dTDP-glucose 4,6-dehydratase: QEG98_18795, rfbB (QEG98_24920).

This pathway is Acarbose and validamycin biosynthesis - Myxococcus sp. MxC21-1.
KEGG pathway myx00525
Class: Metabolism > Biosynthesis of other secondary metabolites
